Organism: Zea mays
Source: MapMan bin assignment (PLAZA 5.0)

Genes assigned to this bin (1):
- LOC100191445 (putative ornithine aminotransferase protein)

MapMan bin: Amino acid metabolism > biosynthesis > glutamate family > glutamate-derived amino acids > proline > alternative pathway > ornithine aminotransferase
Identifier: 4.1.1.1.4.2.2
Parent bin: Amino acid metabolism > biosynthesis > glutamate family > glutamate-derived amino acids > proline > alternative pathway
